# LOC107790356 targets

Organism: Nicotiana tabacum
Source: PlantRegMap

Genes with the motif in their promoter (1214):
LOC107796378, LOC107791576, LOC107784707, LOC107817599, LOC107812357, LOC107774603, LOC107764908, LOC107789073, LOC107821143, LOC107805748, LOC107795288, LOC107830198, LOC107784966, LOC107821325, LOC107804236, LOC107825228, LOC107795334, LOC107795972, LOC107829758, LOC107785350, LOC107829344, LOC107770076, LOC107818080, LOC107766108, LOC107825401,
LOC107766858, LOC107771539, LOC107819887, LOC107768297, LOC107831473, LOC107799981, LOC107826796, LOC107774007, LOC107784039, LOC107823374, LOC107827398, LOC107770229, LOC107820438, LOC107787511, LOC107806009, LOC107831808, LOC107798083, LOC107784427, LOC107795624, LOC107821697, LOC107811263, LOC107817913, LOC107798270, LOC107760285, LOC107789402,
LOC107765025, LOC107766465, LOC107762527, LOC107819302, LOC107767143, LOC107804965, LOC107790194, LOC107761623, LOC107829553, LOC107766097, LOC107781528, LOC107786819, LOC107788483, LOC107785115, LOC107781289, LOC107806635, LOC107787778, LOC107830461, LOC107796025, LOC107786152, LOC107775427, LOC107816305, LOC107775607, LOC107797271, LOC107802784,
LOC107802819, LOC107781116, LOC107763628, LOC107811340, LOC107784642, LOC107796541, LOC107809507, LOC107821511, LOC107781935, LOC107822283, LOC107793801, LOC107794382, LOC107768926, LOC107826543, LOC107816062, LOC107767308, LOC107780699, LOC107762926, LOC107773017, LOC107765477, LOC107820179, LOC107812062, LOC107794616, LOC107812891, LOC107774768,
LOC107786532, LOC107822403, LOC107786842, LOC107812340, LOC107810321, LOC107832516, LOC107789384, LOC107798526, LOC107783916, LOC107781973, LOC107820570, LOC107791339, LOC107830103, LOC107787026, LOC107818942, LOC107786236, LOC107771099, LOC107822392, LOC107799755, LOC107821472, LOC107766547, LOC107828788, LOC107824451, LOC107829483, LOC107765230,
LOC107767985, LOC107771779, LOC107774650, LOC107777638, LOC107789818, LOC107784702, LOC107823557, LOC107810162, LOC107810796, LOC107766579, LOC107770320, LOC107780507, LOC107795472, LOC107798806, LOC107785027, LOC107824386, LOC107811031, LOC107762690, LOC107818147, LOC107765241, LOC107759735, LOC107775143, LOC107783976, LOC107803010, LOC107795608,
LOC107799546, LOC107780902, LOC107780391, LOC107820530, rpl16, LOC107777476, LOC107809828, LOC107823556, LOC107827941, LOC107797818, LOC107816978, LOC107824294, LOC107790990, LOC107824783, LOC107814580, LOC107767230, LOC107764890, LOC107784197, LOC107763631, LOC107762592, LOC107815580, LOC107776728, LOC107797459, LOC107823490, LOC107768412,
LOC107782440, LOC107779854, LOC107797360, LOC107760311, LOC107822443, LOC107806351, LOC107787300, LOC107820648, LOC107832317, LOC107820500, LOC107828791, LOC107827841, LOC107785658, TRNAG-ACC, LOC107765755, LOC107771910, LOC107774245, LOC107787318, LOC107815612, LOC107808792, LOC107806360, LOC107813387, LOC107816008, LOC107762677, LOC107813867,
LOC107812976, LOC107768575, LOC107801474, LOC107785582, LOC107796827, LOC107828674, LOC107794293, LOC107823152, LOC107804357, LOC107819991, LOC107765660, LOC107766418, LOC107824677, LOC107810998, LOC107813827, LOC107817103, LOC107805578, LOC107810460, LOC107807084, LOC107763239, LOC107785853, LOC107801388, LOC107790001, LOC107829917, LOC107773609,
LOC107786005, LOC107816753, LOC107759500, LOC107831933, LOC107782721, LOC107789956, LOC107774782, LOC107773322, LOC107829326, LOC107828714, LOC107822724, LOC107768429, LOC107791232, LOC107831146, LOC107793139, LOC107815184, LOC107782728, TRNAA-CGC, LOC107788851, LOC107791622, LOC107802429, LOC107813491, LOC107811267, LOC107768758, LOC107777953,
LOC107786759, LOC107828075, LOC107808444, LOC107817017, LOC107812010, LOC107814693, LOC107802686, LOC107799333, LOC107788293, LOC107816039, LOC107787613, LOC107824516, LOC107817854, LOC107796108, TRNAG-UCC, LOC107804434, LOC107803931, LOC107794313, LOC107820581, LOC107824985, LOC107785959, LOC107811752, LOC107781555, LOC107820997, LOC107774682,
LOC107795732, LOC107776855, LOC107782622, LOC107826106, LOC107788852, LOC107792346, LOC107817994, LOC107810379, LOC107763893, LOC107831720, LOC107769654, LOC107813436, LOC107796091, LOC107776811, LOC107831701, LOC107763795, LOC107813255, LOC107768536, LOC107779999, LOC107821545, LOC107790026, LOC107784135, LOC107814064, LOC107809682, LOC107775871,
LOC107791427, LOC107805901, LOC107792414, LOC107826889, LOC107830344, LOC107823826, LOC107767858, LOC107822402, LOC107798109, LOC107826816, LOC107784558, LOC107823100, LOC107796463, LOC107785260, LOC107775500, TRNAR-CCG, LOC107771057, LOC107785328, LOC107831700, LOC107777757, LOC107806511, LOC107818175, LOC107811166, LOC107772287, LOC107811100,
LOC107779272, LOC107813327, LOC107778582, LOC107819959, LOC107784812, LOC107802584, LOC107810772, LOC107819998, LOC107802471, LOC107790836, LOC107763699, LOC107765967, LOC107782656, LOC107829560, LOC107807926, LOC107792614, LOC107828715, LOC107807571, LOC107818105, LOC107793136, LOC107770435, LOC107778674, LOC107761716, LOC107769143, LOC107780477,
LOC107763197, LOC107802545, LOC107821124, LOC107802874, LOC107831757, LOC107785324, LOC107816371, LOC107796647, LOC107794883, LOC107812971, LOC107804948, LOC107788122, LOC107770654, LOC107768924, LOC107760754, LOC107801236, LOC107765837, LOC107781671, LOC107815003, LOC107801970, LOC107793683, LOC107781245, LOC107815036, LOC107770449, LOC107818018,
LOC107760902, LOC107824803, LOC107821979, LOC107832134, LOC107824003, LOC107827071, LOC107789392, LOC107808416, LOC107791034, LOC107768741, LOC107830377, LOC107799604, LOC107767651, LOC107824821, LOC107799502, LOC107769857, LOC107798759, LOC107772617, LOC107771671, LOC107798774, LOC107771836, LOC107786382, LOC107819663, LOC107811612, LOC107814311,
LOC107781575, LOC107801920, LOC107805278, LOC107802329, LOC107768057, LOC107816880, LOC107830974, LOC107773598, LOC107825309, LOC107802654, LOC107775046, LOC107820383, LOC107812473, LOC107797170, LOC107772371, LOC107806402, LOC107780979, LOC107828306, LOC107811143, LOC107778798, LOC107783104, LOC107794193, LOC107775850, LOC107768847, LOC107806012,
LOC107797388, LOC107805878, LOC107774439, LOC107831043, LOC107779964, LOC107813967, LOC107766910, LOC107825060, LOC107795470, LOC107796250, LOC107760079, LOC107770914, LOC107810432, LOC107789388, LOC107772375, LOC107824302, LOC107802838, LOC107775184, LOC107766926, LOC107767724, LOC107830331, LOC107823095, LOC107762639, LOC107825480, LOC107822558,
LOC107813481, LOC107771821, LOC107806413, LOC107828076, LOC107768572, LOC107816652, LOC107761936, LOC107799850, LOC107794242, LOC107830191, LOC107806462, LOC107806412, LOC107760420, LOC107800840, LOC107765470, LOC107782317, LOC107760453, LOC107762540, LOC107763677, LOC107826627, LOC107832509, LOC107810827, LOC107798199, LOC107760206, LOC107760023,
LOC107765585, LOC107810924, LOC107779229, LOC107800096, LOC107781592, LOC107766799, LOC107799063, LOC107828125, LOC107800968, LOC107825770, LOC107766011, LOC107794969, LOC107781457, LOC107806923, LOC107775203, LOC107830491, LOC107803553, LOC107802232, LOC107790065, LOC107781780, LOC107824248, LOC107808749, LOC107795895, LOC107805021, TRNAR-UCU,
LOC107789938, LOC107830759, LOC107827617, LOC107806672, LOC107788496, LOC107766527, LOC107794077, LOC107770665, LOC107791051, LOC107789922, LOC107803209, LOC107759755, LOC107826259, LOC107797305, LOC107798602, TRNAC-GCA, LOC107784131, LOC107827019, LOC107762706, LOC107828620, LOC107828478, LOC107797049, LOC107819856, LOC107794016, LOC107768048,
LOC107805825, LOC107810840, LOC107811101, LOC107789372, LOC107783239, LOC107823822, LOC107762951, LOC107811363, LOC107824941, LOC107831958, LOC107818164, LOC107776642, LOC107789264, LOC107797335, LOC107803677, LOC107824492, LOC107791204, LOC107798572, LOC107785251, LOC107768293, LOC107810773, LOC107813648, LOC107832368, LOC107762883, LOC107781840,
LOC107806262, LOC107778439, LOC107780364, LOC107789790, LOC107796646, LOC107804052, LOC107817149, LOC107764347, LOC107774933, LOC107769057, LOC107795795, LOC107809466, LOC107811780, LOC107810073, LOC107786858, LOC107825877, LOC107777790, LOC107810205, LOC107812262, LOC107807266, LOC107818808, LOC107828852, LOC107823748, LOC107766270, LOC107784434,
LOC107805035, LOC107760041, LOC107824716, LOC107770220, LOC107763906, LOC107804815, LOC107794996, LOC107812165, LOC107813420, LOC107787850, LOC107804735, LOC107827732, LOC107820388, LOC107807299, LOC107811701, LOC107762800, LOC107760632, LOC107829567, LOC107762954, LOC107790434, LOC107789035, LOC107819423, LOC107792965, LOC107787559, LOC107765991,
LOC107795763, LOC107816298, LOC107812481, LOC107798001, LOC107813684, LOC107828384, LOC107777373, LOC107772219, LOC107815096, LOC107759702, LOC107823230, LOC107808783, LOC107810920, LOC107791504, LOC107796746, LOC107765053, LOC107828400, LOC107763164, LOC107832183, LOC107816710, LOC107806647, LOC107767601, LOC107811775, LOC107810056, LOC107796408,
LOC107814339, LOC107809578, LOC107821861, LOC107810737, LOC107803384, LOC107819169, LOC107832149, LOC107770504, LOC107813070, LOC107814880, LOC107778309, LOC107809156, LOC107771896, LOC107827979, LOC107760906, LOC107768253, LOC107762067, LOC107776744, LOC107806231, LOC107823204, LOC107812510, LOC107807467, LOC107801348, LOC107783128, LOC107830887,
LOC107824954, LOC107773776, LOC107768301, LOC107830543, LOC107823953, LOC107791729, LOC107760416, LOC107774322, LOC107803882, LOC107772978, LOC107769990, LOC107821781, LOC107794268, LOC107776841, TRNAL-AAG, LOC107782574, LOC107816497, LOC107806241, LOC107832427, LOC107799623, LOC107797073, LOC107779752, LOC107830965, LOC107830295, LOC107800085,
LOC107767544, LOC107792808, LOC107795339, LOC107795180, TRNAM-CAU, LOC107783277, LOC107771393, LOC107767642, LOC107771995, LOC107824171, LOC107818067, LOC107822001, LOC107770864, LOC107795245, LOC107792085, LOC107772705, LOC107809876, LOC107805623, LOC107788797, LOC107766588, LOC107777280, LOC107791814, LOC107765768, LOC107832263, LOC107773033,
LOC107825892, LOC107805376, LOC107781195, LOC107820784, LOC107790472, LOC107761768, LOC107774870, LOC107805319, LOC107830551, TRNAS-GCU, LOC107794663, LOC107827836, LOC107763420, LOC107788380, LOC107795517, LOC107805008, LOC107823874, LOC107784521, LOC107807681, LOC107832196, LOC107789492, LOC107780619, LOC107823273, LOC107781076, LOC107779692,
LOC107804894, LOC107781324, LOC107821600, LOC107798266, LOC107768964, LOC107790127, LOC107825264, LOC107776881, LOC107765944, LOC107815124, LOC107800456, LOC107790232, LOC107797524, LOC107759823, LOC107800526, LOC107819309, LOC107793474, LOC107823034, LOC107770310, LOC107824035, LOC107819788, LOC107813293, LOC107769735, LOC107783783, LOC107787853,
LOC107776328, LOC107804405, LOC107791964, LOC107766152, LOC107808750, LOC107808671, LOC107776204, LOC107829762, LOC107819469, LOC107762992, LOC107785866, LOC107806444, LOC107776078, LOC107808618, LOC107767940, LOC107787791, LOC107829830, LOC107774790, LOC107815365, LOC107800162, LOC107773777, LOC107788121, LOC107805562, LOC107781992, LOC107814234,
LOC107811759, LOC107785101, LOC107826619, LOC107809872, LOC107800093, LOC107792224, LOC107812127, LOC107802615, LOC107823125, LOC107812403, LOC107784591, LOC107794399, LOC107827843, LOC107770322, LOC107793265, LOC107816879, LOC107817603, LOC107804117, LOC107826605, LOC107824377, LOC107776709, LOC107774073, LOC107824961, LOC107772048, LOC107793230,
LOC107825070, LOC107768914, LOC107792082, LOC107783078, LOC107821671, LOC107791660, LOC107797876, LOC107787201, LOC107822110, LOC107801399, LOC107809064, LOC107831696, LOC107771866, LOC107804809, LOC107820252, LOC107795303, LOC107830361, LOC107796475, LOC107811434, LOC107770552, LOC107771463, LOC107768272, LOC107772038, LOC107805834, LOC107786708,
LOC107763243, LOC107767052, LOC107793246, LOC107790135, LOC107800021, LOC107779628, LOC107779462, LOC107810991, LOC107809606, LOC107824826, LOC107778490, LOC107818058, LOC107817390, LOC107825688, LOC107791254, LOC107783504, LOC107769782, LOC107768840, LOC107803240, LOC107770672, LOC107818182, LOC107830547, LOC107800427, LOC107775724, LOC107785400,
LOC107781838, LOC107829333, LOC107814660, LOC107823565, LOC107800487, LOC107828774, LOC107771712, TRNAL-CAG, LOC107800311, LOC107780952, LOC107815307, LOC107803930, LOC107772245, LOC107777686, LOC107816010, LOC107804295, LOC107818041, LOC107820559, LOC107784209, LOC107820126, LOC107803667, LOC107806854, LOC107804140, LOC107802111, LOC107814649,
LOC107780259, LOC107789941, LOC107789248, LOC107816730, LOC107830694, LOC107819625, LOC107772624, LOC107826088, LOC107779954, LOC107781958, LOC107812744, LOC107824830, LOC107792145, LOC107805401, LOC107818460, LOC107769386, LOC107832746, LOC107789972, LOC107794474, LOC107792409, LOC107797795, LOC107818794, LOC107786474, LOC107799508, LOC107759661,
LOC107801684, LOC107778794, LOC107818746, LOC107775429, LOC107769669, LOC107768885, LOC107767134, LOC107802617, LOC107793859, LOC107783089, LOC107793405, LOC107832769, LOC107802118, LOC107827319, LOC107782998, LOC107790406, LOC107790114, LOC107791182, LOC107819741, LOC107790778, LOC107804632, LOC107798706, LOC107821766, LOC107817882, LOC107774513,
LOC107781836, LOC107783629, LOC107803957, LOC107788085, LOC107803875, LOC107825131, LOC107826169, LOC107787365, LOC107803724, LOC107776263, LOC107799772, LOC107787208, LOC107813979, LOC107831770, LOC107813933, LOC107777180, LOC107786641, LOC107823094, LOC107804417, LOC107787330, LOC107790206, LOC107801849, LOC107768569, LOC107796194, LOC107799613,
LOC107780912, LOC107808455, LOC107816989, LOC107819016, LOC107816666, LOC107809374, LOC107828063, LOC107787288, LOC107774005, LOC107814340, LOC107763779, LOC107778313, LOC107809918, LOC107777007, LOC107822679, LOC107821702, LOC107786473, LOC107817231, LOC107825933, LOC107789849, LOC107781839, LOC107806934, LOC107796770, LOC107770014, LOC107758997,
LOC107792556, LOC107775881, LOC107778698, LOC107815681, LOC107801990, LOC107810199, LOC107790654, LOC107817953, LOC107793594, LOC107818461, LOC107810639, LOC107801223, LOC107821869, LOC107809027, LOC107769229, LOC107815997, LOC107771940, LOC107772614, LOC107789066, LOC107777118, LOC107781182, LOC107797608, LOC107759554, LOC107760421, LOC107787767,
LOC107802693, LOC107774717, LOC107825760, LOC107826207, LOC107761404, LOC107766800, LOC107796393, LOC107793646, LOC107778931, LOC107804844, LOC107775256, LOC107784416, LOC107811419, LOC107801346, LOC107763067, LOC107808466, LOC107796275, LOC107805805, LOC107809247, LOC107809874, LOC107769793, LOC107815248, LOC107828841, LOC107770659, LOC107803620,
LOC107760924, LOC107791539, LOC107827857, LOC107769537, LOC107817091, LOC107771921, LOC107803960, LOC107801630, LOC107819586, LOC107822970, LOC107811197, LOC107796649, LOC107799559, LOC107820928, LOC107800326, LOC107788288, LOC107780641, LOC107803295, LOC107824956, LOC107793008, LOC107760576, LOC107800535, LOC107822241, LOC107779422, LOC107768050,
LOC107764259, LOC107800778, LOC107771017, LOC107793010, LOC107775122, LOC107767806, LOC107794155, LOC107814069, LOC107817623, LOC107798551, LOC107768954, LOC107789908, LOC107816787, LOC107786789, LOC107828131, LOC107821970, LOC107825168, LOC107815573, LOC107816145, LOC107815609, LOC107775400, LOC107767000, LOC107772011, LOC107784956, LOC107789905,
LOC107782675, LOC107763119, LOC107806501, LOC107760257, LOC107795787, LOC107776785, LOC107829645, LOC107774985, LOC107786773, LOC107772845, LOC107808426, LOC107821662, LOC107763947, LOC107832002, LOC107785761, LOC107779873, LOC107798378, LOC107812871, LOC107825498, LOC107823101, LOC107783993, LOC107779669, LOC107773278, LOC107780599, LOC107799336,
LOC107828798, LOC107778026, LOC107776790, LOC107768918, LOC107759914, LOC107779446, LOC107826800, LOC107781349, LOC107812256, LOC107797300, LOC107817442, orf222, LOC107812289, LOC107816241, LOC107821473, LOC107813837, LOC107829561, LOC107788351, LOC107798595, LOC107811501, LOC107826535, LOC107770902, LOC107767453, LOC107799916, LOC107803206,
LOC107782839, LOC107792590, LOC107818821, LOC107772506, LOC107803123, LOC107826814, LOC107828856, LOC107779823, LOC107781969, LOC107814628, LOC107812207, LOC107786574, LOC107797981, LOC107766082, LOC107814398, LOC107831545, LOC107769403, LOC107808106, LOC107817201, LOC107795910, LOC107832639, LOC107769359, LOC107779913, LOC107806408, LOC107800824,
LOC107789293, LOC107825961, LOC107826474, LOC107775721, LOC107806439, LOC107759969, LOC107781957, LOC107785696, LOC107785590, LOC107763386, LOC107764569, LOC107769513, LOC107815182, LOC107797480, LOC107794793, LOC107815238, LOC107768759, LOC107810258, LOC107825298, LOC107790887, LOC107782693, LOC107832449, LOC107821021, LOC107784698, TRNAI-AAU,
LOC107830899, LOC107808681, LOC107817015, LOC107784408, LOC107769121, LOC107818218, LOC107790598, LOC107782671, LOC107775162, LOC107766568, LOC107807736, LOC107823730, LOC107813336, LOC107814562, LOC107813955, LOC107773270, LOC107824136, LOC107776541, LOC107759849, LOC107826557, LOC107828956, LOC107784418, LOC107830341, LOC107769853, LOC107778617,
LOC107783047, LOC107760323, LOC107794603, LOC107817303, LOC107786914, LOC107823027, LOC107813817, LOC107782575, LOC107787494, LOC107812427, LOC107821800, LOC107809263, LOC107762801, LOC107816389
